Exchange and demand reactions in Robiginitomaculum antarcticum DSM 21748
Subsystem of EMBL GEMs Robiginitomaculum antarcticum DSM 21748, a genome-scale metabolic model of Robiginitomaculum antarcticum DSM 21748. It holds 144 reactions.

Boundary reactions, extracellular space, both ways: D-Glucose; H2O; H+; 2-Phosphoglycolate; L-Leucine; 3-Oxoadipate; L-alanine-D-glutamate-meso-2,6-diaminoheptanedioate; 4-Hydroxybenzoate; L-Alanine; Chloride; Acetaldehyde; Acetate; Choline; Phosphate; R Acetoin; Adenosine; Ammonium; L-Malate; D-Alanyl-D-alanine; L-Asparagine; L-Cysteine; D-Alanine; Glycine; L-Serine; L-Threonine; L-Arginine; Allantoin; Cys-Gly; D Arabinose; Fe3+; L-Lysine; Ornithine; L-Aspartate; Potassium; L-Proline; Methanol; Butyrate (n-C4:0); Benzoate; Calcium; Catechol; Cellulose (n=6 repeating units); Choline sulfate; Citrate; Magnesium; Mn2+; Co2+; Zinc; Succinate; Formate; CO2; Cytosine; Cu2+; Cu+; O2; L-Glutamate; Cytidine; Diacetyl; Deoxyadenosine; Decanoate (n-C10:0); Deoxycytidine; Dimethyl sulfide; Dimethyl sulfoxide; D-Serine; Deoxyuridine; 1-deoxy-D-xylulose; D-Galacturonate; Ethanolamine; Ethanol; H2; Fe2+; Enterochelin; Fe-enterobactin; D-Fructose; Fumarate; D-Galactose; D-Galactonate; Reduced glutathione; D-Glucarate; D-Glucuronate; Beta-1,3/1,4-glucan (Barley, n=6, Glc beta1->3,4 Glc); Beta-1,3/1,4-glucan (Barley, n=4, Glc beta1->3,4 Glc); Glycine betaine; Glycerol; Guanine; Hydrogen sulfide; 4-Hydroxyphenylacetate; Hexanoate (n-C6:0); Indole 3 acetaldehyde; L-Isoleucine; Myo-Inositol; KDO(2)-lipid IV(A); Lactose; L-alanine-D-glutamate; L-alanine-L-glutamate; L-Lactate; Laminaribiose; Laminarin (n=30 repeat units, beta -1,3 glc); D-Mannose 6-phosphate; Two linked disacharide pentapeptide murein units (uncrosslinked, middle of chain); Two disacharide linked murein units, pentapeptide crosslinked tetrapeptide (A2pm->D-ala) (middle of chain); Two disacharide linked murein units, pentapeptide corsslinked tripeptide (A2pm->A2pm) (middle of chain); Three linked disacharide pentapeptide murein units (uncrosslinked, middle of chain); Three disacharide linked murein units (pentapeptide crosslinked tetrapeptide (A2pm->D-ala) tetrapeptide corsslinked tetrapeptide (A2pm->D-ala)) (middle of chain); Two disacharide linked murein units, tetrapeptide corsslinked tetrapeptide (A2pm->D-ala) (middle of chain); Three disacharide linked murein units (tetrapeptide crosslinked tetrapeptide (A2pm->D-ala) & tetrapeptide corsslinked tetrapeptide (A2pm->D-ala)) (middle of chain); Two linked disacharide pentapeptide and tetrapeptide murein units (uncrosslinked, middle of chain); Two linked disacharide tetrapeptide murein units (uncrosslinked, middle of chain); Two linked disacharide tetrapeptide and tripeptide murein units (uncrosslinked, middle of chain); Two linked disacharide pentapeptide and tripeptide murein units (uncrosslinked, middle of chain); Undecaprenyl-diphospho-N-acetylmuramoyl-(N-acetylglucosamine)-L-ala-D-glu-meso-2,6-diaminopimeloyl-D-ala-D-ala; Undecaprenyl diphosphate; NMN; Nitrite; N Ribosylnicotinamide C11H15N2O5; Nitrate; Uridine; Undecaprenyl diphosphate galactose-rhamnose-mannose-abequose-acetyl; Octanoate (n-C8:0); Propionate (n-C3:0); L-Prolinylglycine; Putrescine; Pyridoxine; Pyruvate; Sulfate; L-Valine; Spermidine; Urea; Salmochelin-S4-Fe-III; Salmochelin-S4; D-tartrate; Thymidine; Toluene; Thiosulfate; Xylan (12 backbone units, 3 glcur side chain); Xylan (4 backbone units, 1 glcur side chain); Xylan (8 backbone units, 2 glcur side chain); Xylotriose; D-Xylose; Xylobiose.
Boundary reactions, cytosol, leaves the system: 2-Octaprenyl-6-hydroxyphenol; P-Cresol; 5'-deoxyribose; Heme O; Siroheme.